Siroheme biosynthesis in Thalassotalea litorea

Class: Porphyrin-containing compound metabolism. Proteins placed by automatic annotation (unreviewed entries).

Sub-pathway: sirohydrochlorin from precorrin-2
Step 1 of 1: precorrin-2 dehydrogenase (EC 1.3.1.76). Genes: FE810_16520 (A0A5R9IBF7)
  precorrin-2 + NAD(+) = sirohydrochlorin + NADH + 2 H(+) [RHEA:15613]

Not placed at a step:
Other members. Genes: cobA (FE810_14230, A0A5R9IE63), cobA (FE810_11735, A0A5R9IGG3)
